AGORA2 Pseudomonas alcaliphila 34: Reactions with no subsystem
Organism: Pseudomonas alcaliphila 34
1 reaction.

reaction | equation | compartment | EC | gene rule | PMID
biomass451 | 0.0030965 10-Formyltetrahydrofolate + 0.0030965 2-Demethylmenaquinone 8 + 0.0030965 5-Methyltetrahydrofolate + 0.0030965 acyl carrier protein + 0.025011 Peptidoglycan polymer (n subunits) + 0.0030965 Adenosylcobalamin + 0.42793 L-alanine + 0.0030965 S-Adenosyl-L-methionine + 0.2467 L-arginine + 0.20083 L-asparagine + 0.20083 L-aspartate + 40.1102 ATP + 0.0030965 calcium(2+) + 0.0030965 Chloride + 0.010648 cardiolipin (tetraoctadecanoyl, n-C18:0) + 0.010648 cardiolipin (14-methyl-hexadecanoyl, anteiso-C17) + 0.010648 cardiolipin (15-methyl-hexadecanoyl, iso-C17) + 0.0030965 CoA + 0.0030965 Co2+ + 0.025011 core oligosaccharide lipid A + 0.084104 CTP + 0.0030965 Cu2+ + 0.076146 L-cysteine + 0.01197 dATP + 0.020067 dCTP + 0.020067 dGTP + DNA replication + 0.02504 dTDP-L-rhamnose + 0.01197 dTTP + 0.0030965 FAD + 0.0030965 Fe2+ + 0.0030965 Fe3+ + 0.21909 L-glutamine + 0.21909 L-glutamate + 0.50987 Glycine + 0.0030965 Reduced glutathione + 0.13541 GTP + 35.5403 H2O + 0.079264 L-histidine + 0.2418 L-isoleucine + 0.0030965 potassium + 0.02504 KDO(2)-lipid IV(A) with laurate + 0.37539 L-leucine + 0.28544 L-lysine + 0.1278 L-methionine + 0.0030965 magnesium + 0.0030965 Mn2+ + 0.0030965 Menaquinone 8 + 0.0030965 NAD+ + 0.0030965 NADP+ + 0.010648 phosphatidylethanolamine (dioctadecanoyl, n-C18:0) + 0.010648 Phosphatidylethanolamine (14-methyl-hexadecanoyl, anteiso-C17) + 0.010648 Phosphatidylethanolamine (15-methyl-hexadecanoyl, iso-C17) + 0.010648 Phosphatidylglycerol (dioctadecanoyl, n-C18:0) + 0.010648 Phosphatidylglycerol (14-methyl-hexadecanoyl, anteiso-C17) + 0.010648 Phosphatidylglycerol (15-methyl-hexadecanoyl, iso-C17) + 0.15452 L-phenylalanine + 0.0030965 Protoheme + 0.18435 L-proline + Protein biosynthesis + 0.0030965 Putrescine + 0.0030965 Pyridoxal 5-phosphate + 0.0030965 Ubiquinone-8 + 0.0030965 Riboflavin + RNA transcription + 0.17946 L-serine + 0.0030965 Siroheme + 0.0030965 sulfate + 0.0030965 Spermidine + 0.0030965 5,6,7,8-Tetrahydrofolate + 0.0030965 Thiamine diphosphate + 0.21107 L-threonine + 0.047202 L-tryptophan + 0.12068 L-tyrosine + 0.025011 Undecaprenyl diphosphate + 0.090832 UTP + 0.35223 L-valine + 0.0030965 Zinc -> 0.025011 Peptidoglycan polymer (n-1 subunits) + 40 ADP + 0.0030965 apoprotein + Produced biomass + 0.0030965 Cobinamide + 0.0030965 5,6-Dimethylbenzimidazole + 40 H+ + 39.9969 phosphate + 0.48459 Diphosphate | cytoplasm | - | - | -